Target: Gsn
Organism: Rattus norvegicus (translated from human by orthology)
Evidence: text mining, prediction, high-throughput screens or automatic expansion of pathway diagrams; not curated as such by hand
Identifier: A0A8I6AST2

Text-mined or predicted regulation:
A6HC66 induces transcription of Gsn [ExTRI; PMID 19246681]
A6IUK8 regulates transcription of Gsn [HTRIdb, ReMap, DoRothEA confidence D; PMID 21245298]
Esr2 induces transcription of Gsn [GEREDB; PMID 17597290]
Prdm14 regulates transcription of Gsn [PAZAR, DoRothEA confidence D; PMID 20953172]
Sp1 (Transcription factor Sp1) induces transcription of Gsn [ExTRI, ReMap, DoRothEA confidence D; PMID 17257588]
Tp53 (Cellular tumor antigen p53) induces transcription of Gsn [ExTRI, PAZAR, ReMap, DoRothEA confidence B; PMID 21801713]
Transcription factors without a cited paper, each regulates transcription of Gsn: A0A0G2K7Q3, A0A8I6AMA1, A6HRJ3, A6HTZ6, A6IHA5, A6IQQ6, A6IXY6, A6JL80, A6JX14, A6K4S7, A6K7B1, A6KCI3, Adnp, Arid3a, Ascl1, Atf7, Bhlhe40, Cebpd, Creb1, Cux1, E2f6, Erg, Etv4, Fli1, Fosl2, Hbp1, Hhex, Hinfp, Hnf4g, Irf9, Jun, Jund, Kdm5b, Klf1, Klf5, Klf6, Lyl1, Maff, Maz, Mbd3, Neurod1, Nfe2, Nfe2l2, Nr2f1, Nr2f6, Nr4a1, Pgr, Q6MG87, Rxra, Satb1, Sox6, Tcf12, Tead2, Tfap2a, Usf2, Yy1, Zbtb7a, Zc3h8, Zfp318, Zfp658, Zkscan1, Znf24, Znf750 [ReMap, DoRothEA confidence D]; A0A8I5ZMQ8, Ets1, Hnf4a, Tfap2c, Zfp263 [PAZAR, ReMap, DoRothEA confidence B]; A0A8I5ZW83, Nfic, Nr2f2, Tcf7l2, Zeb1 [ARACNe-GTEx, ReMap, DoRothEA confidence C]; A6I0N3, Grhl2, Mnt, Rbpj [JASPAR, ReMap, DoRothEA confidence C]; A6KC47, Fos, Foxa1, Gata2, Gata3, Spi1 [PAZAR, DoRothEA confidence D]; Ep300 [ENCODE-distal]; Esrra, Foxm1, Myc, Nr3c1 [HOCOMOCO, ReMap, DoRothEA confidence C]; Max [HOCOMOCO, JASPAR, ReMap, DoRothEA confidence C]; Mitf [ARACNe-GTEx, PAZAR, ReMap, DoRothEA confidence B]; Sox13 [ARACNe-GTEx, JASPAR, ReMap, DoRothEA confidence B]